# Other glycan degradation - Segatella hominis
KEGG pathway shoi00511
Organism: Segatella hominis (Prokaryotes > Bacteria > Bacteroidota > Segatella)
Derived from the reference map by orthology, which does not show that the pathway is active here.
Only part of this genome's gene assignments is listed here.
Class: Metabolism > Glycan biosynthesis and metabolism

Genes:
  KUA50_001405: glycoside hydrolase family 2 TIM barrel-domain containing protein [K01190; EC 3.2.1.23]
  KUA50_001865: glycoside hydrolase family 2 TIM barrel-domain containing protein [K01190; EC 3.2.1.23]
  KUA50_011720: glycoside hydrolase family 2 TIM barrel-domain containing protein [K01190; EC 3.2.1.23]
  KUA50_013710: glycoside hydrolase family 2 TIM barrel-domain containing protein [K01190; EC 3.2.1.23]
  KUA50_013495: glycoside hydrolase family 95 protein [K15923; EC 3.2.1.51]
  KUA50_014810: glycoside hydrolase family 95 protein [K15923; EC 3.2.1.51]
